Organism: Luteimonas chenhongjianii. Proteins placed by automatic annotation (unreviewed entries).

Sub-pathway: glutathione from L-cysteine and L-glutamate
Step 2 of 2: glutathione synthase (EC 6.3.2.3). Genes: gshB (CNR27_05640, A0A290XD18)
  gamma-L-glutamyl-L-cysteine + glycine + ATP = glutathione + ADP + phosphate + H(+) [RHEA:13557]

Pathway: glutathione biosynthesis (sulfur metabolism) in Luteimonas chenhongjianii.
